Pathway: Glutathione metabolism - Brevundimonas vesicularis
KEGG pathway bvc00480
Organism: Brevundimonas vesicularis (Prokaryotes > Bacteria > Alphaproteobacteria > Brevundimonas)
Genes are placed on KEGG's reference pathway by orthology. The organism may not use every step.
Class: Metabolism > Metabolism of other amino acids

Glutathione biosynthesis, glutamate => glutathione (module M00118, complete in this genome):
1) L-Glutamate => gamma-L-Glutamyl-L-cysteine. ATP + L-Glutamate + L-Cysteine <=> ADP + Orthophosphate + gamma-L-Glutamyl-L-cysteine (R00894, EC 6.3.2.2). Catalysed by glutamate---cysteine ligase: CEP68_11745.
2) gamma-L-Glutamyl-L-cysteine => Glutathione. ATP + gamma-L-Glutamyl-L-cysteine + Glycine <=> ADP + Orthophosphate + Glutathione (R00497, EC 6.3.2.3). Catalysed by glutathione synthase: CEP68_09420.

Further reactions:
- NADPH + Glutathione disulfide => NADP+ + Glutathione. 2 Glutathione + NADP+ <=> Glutathione disulfide + NADPH + H+ (R00115, EC 1.8.1.7). Catalysed by glutathione reductase (NADPH): gor (CEP68_15420).
- Glutathione => Glutathione disulfide. Hydrogen peroxide + 2 Glutathione <=> Glutathione disulfide + 2 H2O (R00274, EC 1.11.1.9). Catalysed by glutathione peroxidase: CEP68_16225.
- Glutathione => Cys-Gly + L-Glutamate. Glutathione + H2O <=> Cys-Gly + L-Glutamate (R00494, EC 3.4.19.13). Catalysed by gamma-glutamyltranspeptidase / glutathione hydrolase: CEP68_09585, CEP68_13460.
- Cys-Gly => Glycine + L-Cysteine. Cys-Gly + H2O <=> L-Cysteine + Glycine (R00899, EC 3.4.11.1). Catalysed by leucyl aminopeptidase: CEP68_15270, CEP68_07675.
- Glutathione + L-Amino acid => (5-L-Glutamyl)-L-amino acid + Cys-Gly. Glutathione + L-Amino acid <=> Cys-Gly + (5-L-Glutamyl)-L-amino acid (R01262, EC 2.3.2.2). Catalysed by gamma-glutamyltranspeptidase / glutathione hydrolase: CEP68_09585, CEP68_13460.
- RX + Glutathione => R-S-Glutathione. RX + Glutathione <=> Halide + R-S-Glutathione (R03522, EC 2.5.1.18). Catalysed by glutathione S-transferase: CEP68_03835, CEP68_04035, CEP68_05580, CEP68_09710, CEP68_09500.
- R-S-Glutathione => R-S-Cysteinylglycine + L-Glutamate. R-S-Glutathione + H2O <=> R-S-Cysteinylglycine + L-Glutamate (R03916, EC 2.3.2.2). Catalysed by gamma-glutamyltranspeptidase / glutathione hydrolase: CEP68_09585, CEP68_13460.
- R-S-Cysteinylglycine => S-Substituted L-cysteine + Glycine. R-S-Cysteinylglycine + H2O <=> S-Substituted L-cysteine + Glycine (R04951, EC 3.4.11.1). Catalysed by leucyl aminopeptidase: CEP68_15270, CEP68_07675.
- Glutathione => Glutathione disulfide. 2 Glutathione + ROOH <=> Glutathione disulfide + H2O + ROH (R12578, EC 1.11.1.27). Catalysed by glutaredoxin/glutathione-dependent peroxiredoxin: CEP68_11665.
- NADP+ => NADPH. Isocitrate + NADP+ <=> 2-Oxoglutarate + CO2 + NADPH + H+ (R00267, EC 1.1.1.42). Catalysed by isocitrate dehydrogenase: CEP68_08150.
- NADP+ => NADPH. beta-D-Glucose 6-phosphate + NADP+ <=> D-Glucono-1,5-lactone 6-phosphate + NADPH + H+ (R02736, EC 1.1.1.363, 1.1.1.49). Catalysed by glucose-6-phosphate 1-dehydrogenase: zwf (CEP68_04730).
- L-Ornithine => Putrescine. L-Ornithine <=> Putrescine + CO2 (R00670, EC 4.1.1.17). Catalysed by ornithine decarboxylase: CEP68_10195.

Modules complete in this genome:
- Glutathione biosynthesis, glutamate => glutathione (M00118)
